One subsystem of EMBL GEMs Fictibacillus phosphorivorans G25 29, a genome-scale metabolic model of Fictibacillus phosphorivorans G25 29: 3 reactions and 7 genes.
The model file names no subsystems; reactions are grouped by the subsystem or pathway that their identifiers have in BiGG, VMH, KEGG or MetaCyc, so a group may be only a fragment of its pathway.

1. 2-oxoglutarate synthase (rev), EC 1.2.7.3
   2-Oxoglutarate + CoA + H+ + Oxidized ferredoxin => CO2 + Succinyl-CoA + Reduced ferredoxin  (cytosol)
   Genes: WP_066393836.1 and WP_066393837.1

2. Pyruvate carboxylase, EC 6.4.1.1
   ATP + Bicarbonate + Pyruvate => ADP + H+ + Oxaloacetate + Phosphate  (cytosol)
   Genes: WP_066393349.1 or WP_066393421.1

3. Pyruvate dehydrogenase (dihydrolipoamide dehydrogenase) reversible, EC 1.8.1.4
   NAD+ + Dihydrolipoamide => H+ + NADH + Lipoamide  (cytosol)
   Genes: WP_066391478.1 or WP_066392233.1 or WP_066396958.1

Subsystem: TCA cycle